EMBL GEMs Halomonas utahensis P halo: Murein Biosynthesis
Organism: Halomonas utahensis P halo
12 reactions and 6 genes.
The model file names no subsystems; reactions are grouped by the subsystem or pathway that their identifiers have in BiGG, VMH, KEGG or MetaCyc, so a group may be only a fragment of its pathway.

1. Murein D,D-carboxypeptidase (murein5p3p) (periplasm) (MDDCP5pp), EC 3.4.16.4
   H2O + Two linked disacharide pentapeptide and tripeptide murein units (uncrosslinked, middle of chain) → D-Alanine + Two linked disacharide tetrapeptide and tripeptide murein units (uncrosslinked, middle of chain)  (periplasm)
   Genes: WP_077528688.1

2. Murein L,D-carboxypeptidase (murein4p3p) (periplasm) (MLDCP2Bpp), EC 3.4.17.13
   H2O + Two linked disacharide tetrapeptide and tripeptide murein units (uncrosslinked, middle of chain) → D-Alanine + Two linked disacharide tripeptide murein units (uncrosslinked, middle of chain)  (periplasm)

3. Murein polymerizing transglycosylase (MPTG)
   2 Undecaprenyl-diphospho-N-acetylmuramoyl-(N-acetylglucosamine)-L-ala-D-glu-meso-2,6-diaminopimeloyl-D-ala-D-ala [cytosol] → 2 H+ [cytosol] + 2 Undecaprenyl diphosphate [cytosol] + Two linked disacharide pentapeptide murein units (uncrosslinked, middle of chain) [periplasm]
   Genes: WP_077529209.1 or WP_077529317.1 or (WP_077529117.1 and WP_077529209.1) or (WP_077529117.1 and WP_077529317.1)

4. Murein crosslinking transpeptidase 1A:(A2pm->D-ala) (periplasm) (MCTP1App)
   Two linked disacharide pentapeptide murein units (uncrosslinked, middle of chain) → D-Alanine + Two disacharide linked murein units, pentapeptide crosslinked tetrapeptide (A2pm->D-ala) (middle of chain)  (periplasm)
   Genes: WP_077528648.1 or WP_077528684.1 or WP_077529209.1 or WP_077529317.1

5. Murein D,D-carboxypeptidase (murein5px4p) (periplasm) (MDDCP1pp), EC 3.4.16.4
   H2O + Two disacharide linked murein units, pentapeptide crosslinked tetrapeptide (A2pm->D-ala) (middle of chain) → D-Alanine + Two disacharide linked murein units, tetrapeptide corsslinked tetrapeptide (A2pm->D-ala) (middle of chain)  (periplasm)
   Genes: WP_077528688.1

6. Murein crosslinking transpeptidase 1B:(A2pm->A2pm) (periplasm) (MCTP1Bpp)
   Two linked disacharide pentapeptide murein units (uncrosslinked, middle of chain) → D-Alanyl-D-alanine + Two disacharide linked murein units, pentapeptide corsslinked tripeptide (A2pm->A2pm) (middle of chain)  (periplasm)
   Genes: WP_077529209.1 or WP_077529317.1

7. Murein D,D-carboxypeptidase (murein5p5p) (periplasm) (MDDCP3pp), EC 3.4.16.4
   H2O + Two linked disacharide pentapeptide murein units (uncrosslinked, middle of chain) → D-Alanine + Two linked disacharide pentapeptide and tetrapeptide murein units (uncrosslinked, middle of chain)  (periplasm)
   Genes: WP_077528688.1

8. Murein D,D-carboxypeptidase (murein5p4p) (periplasm) (MDDCP4pp), EC 3.4.16.4
   H2O + Two linked disacharide pentapeptide and tetrapeptide murein units (uncrosslinked, middle of chain) → D-Alanine + Two linked disacharide tetrapeptide murein units (uncrosslinked, middle of chain)  (periplasm)
   Genes: WP_077528688.1

9. Murein L,D-carboxypeptidase (murein4p4p) (periplasm) (MLDCP1Bpp), EC 3.4.17.13
   H2O + Two linked disacharide tetrapeptide murein units (uncrosslinked, middle of chain) → D-Alanine + Two linked disacharide tetrapeptide and tripeptide murein units (uncrosslinked, middle of chain)  (periplasm)

10. Murein polymerizing transglycosylase 2 (three linked units) (MPTG2)
   Undecaprenyl-diphospho-N-acetylmuramoyl-(N-acetylglucosamine)-L-ala-D-glu-meso-2,6-diaminopimeloyl-D-ala-D-ala [cytosol] + Two linked disacharide pentapeptide murein units (uncrosslinked, middle of chain) [periplasm] → H+ [cytosol] + Undecaprenyl diphosphate [cytosol] + Three linked disacharide pentapeptide murein units (uncrosslinked, middle of chain) [periplasm]
   Genes: WP_077529209.1 or WP_077529317.1 or (WP_077529117.1 and WP_077529209.1) or (WP_077529117.1 and WP_077529317.1)

11. Murein crosslinking transpeptidase 1A:(A2pm->D-ala) (periplasm) (MCTP2App)
   Three linked disacharide pentapeptide murein units (uncrosslinked, middle of chain) → 2 D-Alanine + Three disacharide linked murein units (pentapeptide crosslinked tetrapeptide (A2pm->D-ala) tetrapeptide corsslinked tetrapeptide (A2pm->D-ala)) (middle of chain)  (periplasm)
   Genes: WP_077528648.1 or WP_077528684.1 or WP_077529209.1 or WP_077529317.1

12. Murein D,D-carboxypeptidase (murein5px4px4p) (periplasm) (MDDCP2pp), EC 3.4.16.4
   H2O + Three disacharide linked murein units (pentapeptide crosslinked tetrapeptide (A2pm->D-ala) tetrapeptide corsslinked tetrapeptide (A2pm->D-ala)) (middle of chain) → D-Alanine + Three disacharide linked murein units (tetrapeptide crosslinked tetrapeptide (A2pm->D-ala) & tetrapeptide corsslinked tetrapeptide (A2pm->D-ala)) (middle of chain)  (periplasm)
   Genes: WP_077528688.1